Flagellar assembly - Psychroserpens sp. NJDZ02
KEGG pathway psyn02040
Organism: Psychroserpens sp. NJDZ02 (Prokaryotes > Bacteria > Bacteroidota > Psychroserpens)
Genes are placed on KEGG's reference pathway by orthology. The organism may not use every step.
Class: Cellular Processes > Cell motility

[Genes]
  E9099_13415: hypothetical protein [K02557]
  E9099_05065: cell envelope biogenesis protein OmpA [K02557]
  E9099_05605: cell envelope biogenesis protein OmpA [K02557]
  E9099_09440: RNA polymerase sigma factor RpoD/SigA [K03086]
  E9099_04170: sigma-70 family RNA polymerase sigma factor [K03086]
  rpoN (E9099_04775): RNA polymerase factor sigma-54 [K03092]
